Secondary metabolism > phenolics > flavonoid biosynthesis > anthocyanidins > anthocyanidin reductase
Musa acuminata, MapMan bin assignment (PLAZA 5.0)

Identifier: 9.2.2.10.3
Parent bin: Secondary metabolism > phenolics > flavonoid biosynthesis > anthocyanidins

Genes assigned to this bin (1):
- Ma08_g01380
